ABC transporters - Streptomyces calvus
KEGG pathway sast02010
Organism: Streptomyces calvus (Prokaryotes > Bacteria > Actinomycetota > Streptomyces)
Projected from a reference pathway through KEGG orthologs, so not all of it need apply to this organism.
Class: Environmental Information Processing > Membrane transport

[Interactions and regulation (reference wiring, genes placed by orthology)]
* Orthophosphate is linked to the complex of CD934_13970 [pstB] + pstA + pstC + pstS/CD934_16385 [pstS] (relation type not given).
* Teichoic acid is linked to the complex of CD934_03290 [tagH]/CD934_20425 [tagH] + CD934_03295 [tagG]/CD934_20430 [tagG] (relation type not given).
* Taurine is linked to the complex of CD934_32950 [tauB] + CD934_32940 [tauC] + CD934_32945 [tauA] (relation type not given).
* Alkanesulfonate is linked to the complex of CD934_05980 [ssuB]/CD934_07255 [ssuB]/CD934_30930 [ssuB] + CD934_05985 [ssuC]/CD934_07250 [ssuC]/CD934_30925 [ssuC] + CD934_05975 [ssuA]/CD934_07260 [ssuA]/CD934_30935 [ssuA] (relation type not given).
* Oleandomycin is linked to the complex of CD934_24285 [oleC4] + CD934_24280 [oleC5] (relation type not given).
* Spermidine/Putrescine is linked to the complex of CD934_08710 [potA] + CD934_08705 [potB] + CD934_08700 [potC] + CD934_08715 [potD] (relation type not given).
* Thiamine is linked to the complex of CD934_08795 [thiQ] + CD934_08800 [thiP] + CD934_08805 [thiB] (relation type not given).
* Molybdate is linked to the complex of CD934_28855 [modC] + modB + modA (relation type not given).
* L-Glutamate is linked to the complex of CD934_04900 [gluA]/CD934_08165 [gluA] + CD934_08180 [gluD] + CD934_08175 [gluC] + CD934_05855 [gluB]/CD934_08170 [gluB]/CD934_26865 [gluB] (relation type not given).
* Maltose/Maltodextrin is linked to CD934_03085 [msmX]/CD934_13455 [msmX]/CD934_27145 [msmX] (relation type not given).
* Betaine/Choline/L-Proline is linked to the complex of CD934_12575 [proV]/CD934_27605 [proV] + CD934_27610 [proW]/CD934_12570 [proW] + CD934_12565 [proX] (relation type not given).
* Betaine/Choline/L-Proline is linked to the complex of CD934_06170 [opuA]/CD934_20725 [opuA] + CD934_06160 [opuBD] group (CD934_06160 [opuBD], CD934_06165 [opuBD], CD934_20720 [opuBD], CD934_20730 [opuBD]) + CD934_06155 [opuC]/CD934_20715 [opuC] (relation type not given).
* Galactose oligosaccharide/Cyclomaltodextrin/Maltodextrin is linked to the complex of CD934_03085 [msmX]/CD934_13455 [msmX]/CD934_27145 [msmX] + CD934_24415 [ganQ] + CD934_24410 [ganP] + CD934_24405 [cycB] (relation type not given).
* L-Valine/L-Leucine/L-Isoleucine is linked to the complex of CD934_25480 [livF]/CD934_26930 [livF]/CD934_32420 [livF] + CD934_25485 [livG]/CD934_32425 [livG] + CD934_25490 [livM]/CD934_32435 [livM] + CD934_25495 [livH]/CD934_32430 [livH] + CD934_18950 [livK]/CD934_25500 [livK]/CD934_33045 [livK] (relation type not given).
* Melibiose/Raffinose/Isomaltotriose is linked to the complex of CD934_03085 [msmX]/CD934_13455 [msmX]/CD934_27145 [msmX] + CD934_06425 [msmG] + CD934_06430 [msmF] + CD934_06435 [msmE] (relation type not given).
* Mannitol/D-Sorbitol is linked to the complex of CD934_03085 [msmX]/CD934_13455 [msmX]/CD934_27145 [msmX] + CD934_26120 [smoG] + CD934_26125 [smoF] + CD934_26130 [smoE] (relation type not given).
* D-Methionine is linked to the complex of CD934_27930 [metN] + CD934_27935 [metI] + CD934_27940 [metQ] (relation type not given).
* Sucrose/Maltose/alpha,alpha-Trehalose is linked to the complex of CD934_06675 [aglE]/CD934_20490 [aglE]/CD934_25930 [aglE] + CD934_03085 [msmX]/CD934_13455 [msmX]/CD934_27145 [msmX] + CD934_20480 [aglG]/CD934_25940 [aglG] + CD934_20485 [aglF]/CD934_25935 [aglF] (relation type not given).
* Aldotetraouronic acid is linked to the complex of CD934_06580 [lplC]/CD934_08640 [lplC] + CD934_06585 [lplB]/CD934_08645 [lplB] + CD934_06575 [lplA]/CD934_08650 [lplA] (relation type not given).
* Oligopeptide is linked to the complex of CD934_11275 [oppF] + CD934_11280 [oppD] + CD934_11285 [oppC] + CD934_11290 [oppB] + CD934_11295 [oppA] (relation type not given).
* alpha,alpha-Trehalose/Maltose is linked to the complex of CD934_03090 [thuG]/CD934_07465 [thuG] + CD934_03095 [thuF]/CD934_07460 [thuF] + CD934_03100 [thuE]/CD934_07455 [thuE]/CD934_25920 [thuE] (relation type not given).
* N-Acetyl-D-glucosamine is linked to the complex of CD934_06535 [ngcG] + CD934_06540 [ngcF] + ngcE (relation type not given).
* Cellobiose is linked to the complex of CD934_03085 [msmX]/CD934_13455 [msmX]/CD934_27145 [msmX] + CD934_00895 [cebG]/CD934_21260 [cebG] + CD934_00900 [cebF]/CD934_21265 [cebF] + CD934_00905 [cebE]/CD934_21270 [cebE] (relation type not given).
* alpha-1,5-L-Arabinobiose/alpha-1,5-L-Arabinotriose/alpha-1,5-L-Arabinotetraose is linked to CD934_03085 [msmX]/CD934_13455 [msmX]/CD934_27145 [msmX] (relation type not given).
* Chitobiose is linked to the complex of CD934_06980 [dasC]/CD934_20655 [dasC] + CD934_06985 [dasB]/CD934_20650 [dasB] + CD934_06990 [dasA]/CD934_20645 [dasA]/CD934_31535 [dasA] + CD934_03085 [msmX]/CD934_13455 [msmX]/CD934_27145 [msmX] (relation type not given).
* Xylobiose is linked to the complex of CD934_30750 [bxlG] + CD934_30745 [bxlF] + CD934_30740 [bxlE] (relation type not given).
* Phospholipid is linked to the complex of CD934_05405 [mlaF]/CD934_23115 [mlaF] + CD934_05410 [mlaE] group (CD934_05410 [mlaE], CD934_05415 [mlaE], CD934_23120 [mlaE], CD934_23125 [mlaE]) + CD934_05420 [mlaD] group (CD934_05420 [mlaD], CD934_05425 [mlaD], CD934_05430 [mlaD], CD934_05435 [mlaD], CD934_05440 [mlaD], CD934_05445 [mlaD], CD934_23130 [mlaD], CD934_23135 [mlaD], CD934_23140 [mlaD], CD934_23145 [mlaD], CD934_23150 [mlaD], CD934_23155 [mlaD]) (relation type not given).
* Coelichelin/Fe-enterobactin is linked to the complex of CD934_21345 [desE] group (CD934_21345 [desE], CD934_01225 [fagD], CD934_04765 [fagD], CD934_15705 [fagD]) + CD934_01185 [fepD] group (CD934_01185 [fepD], CD934_04760 [fepD], CD934_15720 [fepD], CD934_26755 [fepD]) + CD934_01175 [fepC] group (CD934_01175 [fepC], CD934_04750 [fepC], CD934_15710 [fepC], CD934_26765 [fepC]) + CD934_01180 [fepG] group (CD934_01180 [fepG], CD934_04755 [fepG], CD934_15715 [fepG], CD934_26760 [fepG]) (relation type not given).
* D-Glucose/D-Mannose is linked to CD934_03085 [msmX]/CD934_13455 [msmX]/CD934_27145 [msmX] (relation type not given).
* Adenosine/Inosine/Uridine is linked to the complex of CD934_12290 [bmpA]/CD934_12295 [bmpA] + CD934_12275 [nupC] + CD934_12285 [nupA] + CD934_12280 [nupB] (relation type not given).
* Zinc cation is linked to the complex of CD934_22760 [znuC] + CD934_22755 [znuB] + CD934_22765 [znuA] (relation type not given).
* D-Xylose is linked to the complex of CD934_06520 [xylG] + CD934_06515 [xylH] + CD934_06525 [xylF]/CD934_15695 [xylF]/CD934_16160 [xylF] (relation type not given).
* AI-2/D-Ribose/D-Xylose is linked to the complex of CD934_04200 [rbsA]/CD934_21600 [rbsA] + CD934_04195 [rbsC] + CD934_04190 [rbsB]/CD934_21595 [rbsB] (relation type not given).
* D-Galactofuranose is linked to the complex of CD934_00395 [ytfQ] + CD934_00400 [ytfR] + CD934_00405 [ytfT]/CD934_00410 [ytfT] (relation type not given).
* Cobalt ion is linked to the complex of cbiQ + CD934_06805 [cbiM]/CD934_19580 [cbiM] + CD934_06820 [cbiO]/CD934_19570 [cbiO] (relation type not given).
* Nickel is linked to the complex of cbiQ + CD934_06805 [cbiM]/CD934_19580 [cbiM] + CD934_06820 [cbiO]/CD934_19570 [cbiO] (relation type not given).
* Biotin is linked to CD934_22140 [bioY] (relation type not given).
* D-Rhamnose is linked to the complex of CD934_31780 [rhaT] + CD934_31790 [rhaQ] + CD934_31785 [rhaP] + rhaS (relation type not given).
* Biotin is linked to the complex of CD934_23555 [ecfT] + CD934_22140 [bioY] (relation type not given).

[Genes]
* CD934_32945: ABC transporter substrate-binding protein [K15551]
* CD934_32940: ABC transporter permease [K15552]
* CD934_32950: ABC transporter [K10831; EC 7.6.2.7]
* CD934_05975: sulfate ABC transporter substrate-binding protein [K15553]
* CD934_07260: sulfate ABC transporter substrate-binding protein [K15553]
* CD934_30935: sulfate ABC transporter substrate-binding protein [K15553]
* CD934_05985: sulfate ABC transporter permease [K15554]
* CD934_07250: sulfate ABC transporter permease [K15554]
* CD934_30925: sulfate ABC transporter permease [K15554]
* CD934_05980: sulfate ABC transporter ATP-binding protein [K15555; EC 7.6.2.14]
* CD934_07255: sulfate ABC transporter ATP-binding protein [K15555; EC 7.6.2.14]
* CD934_30930: sulfate ABC transporter ATP-binding protein [K15555; EC 7.6.2.14]
* modA (CD934_28865): molybdate ABC transporter substrate-binding protein [K02020]
* modB (CD934_28860): molybdate ABC transporter permease subunit [K02018]
* CD934_28855: ABC transporter ATP-binding protein [K02017; EC 7.3.2.5]
* CD934_08805: thiamine ABC transporter substrate-binding protein [K02064]
* CD934_08800: iron ABC transporter permease [K02063]
* CD934_08795: iron ABC transporter ATP-binding protein [K02062; EC 7.6.2.15]
* CD934_08715: ABC transporter substrate-binding protein [K11069]
* CD934_08700: ABC transporter permease [K11070]
* CD934_08705: ABC transporter permease [K11071]
* CD934_08710: spermidine/putrescine ABC transporter ATP-binding protein [K11072; EC 7.6.2.11]
* CD934_12565: glycine/betaine ABC transporter substrate-binding protein [K02002]
* CD934_27610: glycine/betaine ABC transporter permease [K02001]
* CD934_12570: glycine/betaine ABC transporter permease [K02001]
* CD934_12575: glycine/betaine ABC transporter ATP-binding protein [K02000; EC 7.6.2.9]
* CD934_27605: glycine/betaine ABC transporter ATP-binding protein [K02000; EC 7.6.2.9]
* CD934_06155: glycine/betaine ABC transporter substrate-binding protein [K05845]
* CD934_20715: glycine/betaine ABC transporter substrate-binding protein [K05845]
* CD934_06160: ABC transporter permease [K05846]
* CD934_06165: ABC transporter permease [K05846]
* CD934_20720: permease [K05846]
* CD934_20730: ABC transporter permease [K05846]
* CD934_06170: proline/glycine betaine ABC transporter ATP-binding protein [K05847; EC 7.6.2.9]
* CD934_20725: polyamine ABC transporter ATP-binding protein [K05847; EC 7.6.2.9]
* CD934_03085: ABC transporter ATP-binding protein [K10112; EC 7.5.2.-]
* CD934_13455: sugar ABC transporter ATP-binding protein [K10112; EC 7.5.2.-]
* CD934_27145: sugar ABC transporter ATP-binding protein [K10112; EC 7.5.2.-]
* CD934_24405: sugar ABC transporter substrate-binding protein [K15770]
* CD934_24410: ABC transporter permease [K15771]
* CD934_24415: ABC transporter permease [K15772]
* CD934_06435: sugar ABC transporter substrate-binding protein [K10117]
* CD934_06430: ABC transporter permease [K10118]
* CD934_06425: sugar ABC transporter permease [K10119]
* CD934_26130: sugar ABC transporter substrate-binding protein [K10227]
* CD934_26125: sugar ABC transporter permease [K10228]
* CD934_26120: sugar ABC transporter permease [K10229]
* CD934_06675: hypothetical protein [K10232]
* CD934_20490: sugar ABC transporter substrate-binding protein [K10232]
* CD934_25930: sugar ABC transporter substrate-binding protein [K10232]
* CD934_20485: ABC transporter permease [K10233]
* CD934_25935: ABC transporter permease [K10233]
* CD934_20480: sugar ABC transporter permease [K10234]
* CD934_25940: sugar ABC transporter permease [K10234]
* CD934_06575: sugar ABC transporter substrate-binding protein [K17318]
* CD934_08650: Tat pathway signal sequence domain protein [K17318]
* CD934_06585: protein lplB [K17319]
* CD934_08645: polysaccharide ABC transporter ATP-binding protein [K17319]
* CD934_06580: sugar ABC transporter permease [K17320]
* CD934_08640: ABC transporter permease [K17320]
* CD934_03100: ABC transporter substrate-binding protein [K10236]
* CD934_07455: ABC transporter substrate-binding protein [K10236]
* CD934_25920: ABC transporter substrate-binding protein [K10236]
* CD934_03095: ABC transporter permease [K10237]
* CD934_07460: sugar ABC transporter permease [K10237]
* CD934_03090: sugar ABC transporter permease [K10238]
* CD934_07465: sugar ABC transporter permease [K10238]
* ngcE (CD934_06545): carbohydrate ABC transporter, N-acetylglucosamine/diacetylchitobiose-binding protein [K10200]
* CD934_06540: ABC transporter permease [K10201]
* CD934_06535: sugar ABC transporter permease [K10202]
* CD934_00905: sugar-binding protein [K10240]
* CD934_21270: sugar-binding protein [K10240]
* CD934_00900: ABC transporter permease [K10241]
* CD934_21265: ABC transporter permease [K10241]
* CD934_00895: sugar ABC transporter permease [K10242]
* CD934_21260: sugar ABC transporter permease [K10242]
* CD934_06990: sugar transporter [K17329]
* CD934_20645: ABC transporter substrate-binding protein [K17329]
* CD934_31535: sugar transporter [K17329]
* CD934_06985: sugar ABC transporter permease [K17330]
* CD934_20650: sugar transporter [K17330]
* CD934_06980: sugar ABC transporter permease [K17331]
* CD934_20655: sugar ABC transporter permease [K17331]
* CD934_30740: sugar-binding protein [K17326]
* CD934_30745: ABC transporter [K17327]
* CD934_30750: ABC transporter permease [K17328]
* CD934_23205: sugar ABC transporter substrate-binding protein [K10546]
* CD934_23195: sugar ABC transporter permease [K10547]
* CD934_23200: ABC transporter ATP-binding protein [K10548; EC 7.5.2.-]
* CD934_05420: mammalian cell entry protein [K02067]
* CD934_05425: MCE family protein [K02067]
* CD934_05430: ABC transporter substrate-binding protein [K02067]
* CD934_05435: mammalian cell entry protein [K02067]
* CD934_05440: mammalian cell entry protein [K02067]
* CD934_05445: ABC transporter substrate-binding protein [K02067]
* CD934_23130: ABC transporter substrate-binding protein [K02067]
* CD934_23135: MCE family protein [K02067]
* CD934_23140: ABC transporter substrate-binding protein [K02067]
* CD934_23145: ABC transporter substrate-binding protein [K02067]
* CD934_23150: MCE-family lipoprotein LprK (MCE-family lipoprotein Mce1e) [K02067]
* CD934_23155: ABC transporter substrate-binding protein [K02067]
* CD934_05410: ABC transporter permease [K02066]
* CD934_05415: ABC transporter permease [K02066]
* CD934_23120: ABC transporter permease [K02066]
* CD934_23125: ABC transporter permease [K02066]
* CD934_05405: ABC transporter ATP-binding protein [K02065]
* CD934_23115: ABC transporter ATP-binding protein [K02065]
* CD934_12290: BMP family ABC transporter substrate-binding protein [K07335]
* CD934_12295: BMP family ABC transporter substrate-binding protein [K07335]
* CD934_12280: sugar ABC transporter permease [K23535]
* CD934_12275: ABC transporter permease [K23536]
* CD934_12285: heme ABC transporter ATP-binding protein [K23537]
* CD934_04190: sugar ABC transporter substrate-binding protein [K10439]
* CD934_21595: transporter [K10439]
* CD934_04195: ABC transporter [K10440]
* CD934_04200: sugar ABC transporter ATP-binding protein [K10441; EC 7.5.2.7]
* CD934_21600: sugar ABC transporter ATP-binding protein [K10441; EC 7.5.2.7]
* CD934_21585: D-ribose pyranase [K06726; EC 5.4.99.62]
* CD934_00395: LacI family transcriptional regulator [K23508]
* CD934_00405: ATPase [K23509]
* CD934_00410: ATPase [K23509]
* CD934_00400: sugar ABC transporter ATP-binding protein [K10820; EC 7.5.2.9]
* CD934_06525: ABC transporter substrate-binding protein [K10543]
* CD934_15695: ABC transporter substrate-binding protein [K10543]
* CD934_16160: ABC transporter substrate-binding protein [K10543]
* CD934_06515: ABC transporter permease [K10544]
* CD934_06520: sugar ABC transporter ATP-binding protein [K10545; EC 7.5.2.10]
* rhaS (CD934_31795): rhamnose ABC transporter substrate-binding protein [K10559]
* CD934_31785: ATPase [K10560]
* CD934_31790: ATPase [K10561]
* CD934_31780: D-xylose ABC transporter ATP-binding protein [K10562; EC 7.5.2.-]
* pstS (CD934_13955): phosphate ABC transporter substrate-binding protein PstS [K02040]
* CD934_16385: phosphate ABC transporter substrate-binding protein [K02040]
* pstC (CD934_13960): phosphate ABC transporter permease subunit PstC [K02037]
* pstA (CD934_13965): phosphate ABC transporter, permease protein PstA [K02038]
* CD934_13970: phosphate ABC transporter ATP-binding protein [K02036; EC 7.3.2.1]
* CD934_05855: hypothetical protein [K10005]
* CD934_08170: glutamate-binding protein [K10005]
* CD934_26865: glutamate-binding protein [K10005]
* CD934_08175: glutamate ABC transporter permease [K10006]
* CD934_08180: amino acid ABC transporter permease [K10007]
* CD934_04900: glutamate ABC transporter ATP-binding protein [K10008; EC 7.4.2.1]
* CD934_08165: glutamate ABC transporter ATP-binding protein [K10008; EC 7.4.2.1]
* CD934_18950: hypothetical protein [K01999]
* CD934_25500: branched chain amino acid ABC transporter substrate-binding protein [K01999]
* CD934_33045: ABC transporter substrate-binding protein [K01999]
* CD934_25495: branched-chain amino acid ABC transporter permease [K01997]
* CD934_32430: branched-chain amino acid ABC transporter permease [K01997]
* CD934_25490: branched-chain amino acid ABC transporter permease [K01998]
* CD934_32435: branched-chain amino acid ABC transporter permease [K01998]
* CD934_25485: ABC transporter ATP-binding protein [K01995]
* CD934_32425: ABC transporter ATP-binding protein [K01995]
* CD934_25480: ABC transporter ATP-binding protein [K01996]
* CD934_26930: ABC transporter [K01996]
* CD934_32420: ABC transporter ATP-binding protein [K01996]
* CD934_27940: metal ABC transporter substrate-binding protein [K02073]
* CD934_27935: ABC transporter permease [K02072]
* CD934_27930: methionine ABC transporter ATP-binding protein [K02071]
* CD934_11295: peptide ABC transporter substrate-binding protein [K15580]
* CD934_11290: ABC transporter permease [K15581]
* CD934_11285: peptide ABC transporter permease [K15582]
* CD934_11280: methionine ABC transporter ATP-binding protein [K15583]
* CD934_11275: peptide ABC transporter ATP-binding protein [K10823]
* CD934_21345: ABC transporter substrate-binding protein [K25287]
* CD934_01225: iron ABC transporter substrate-binding protein [K25286]
* CD934_04765: ABC transporter substrate-binding protein [K25286]
* CD934_15705: ABC transporter substrate-binding protein [K25286]
* CD934_01185: Fe(3+)-siderophore ABC transporter permease [K23186]
* CD934_04760: iron ABC transporter permease [K23186]
* CD934_15720: iron ABC transporter permease [K23186]
* CD934_26755: iron ABC transporter permease [K23186]
* CD934_01180: hypothetical protein [K23187]
* CD934_04755: ABC transporter permease [K23187]
* CD934_15715: iron ABC transporter [K23187]
* CD934_26760: hypothetical protein [K23187]
* CD934_01175: ABC transporter [K23188; EC 7.2.2.17, 7.2.2.-]
* CD934_04750: cobalamin/Fe(3+)-siderophore ABC transporter ATP-binding protein [K23188; EC 7.2.2.17, 7.2.2.-]
* CD934_15710: cobalamin/Fe(3+)-siderophore ABC transporter ATP-binding protein [K23188; EC 7.2.2.17, 7.2.2.-]
* CD934_26765: ABC transporter [K23188; EC 7.2.2.17, 7.2.2.-]
* CD934_22765: zinc ABC transporter substrate-binding protein [K09815]
* CD934_22755: ABC transporter [K09816]
* CD934_22760: ABC transporter [K09817; EC 7.2.2.20]
* CD934_06805: cobalamin biosynthesis protein CbiM [K02007]
* CD934_19580: cobalt ABC transporter permease [K02007]
* cbiQ (CD934_06815): cobalt ECF transporter T component CbiQ [K02008]
* cbiQ (CD934_19575): cobalt ECF transporter T component CbiQ [K02008]
* CD934_06820: cobalt ABC transporter [K02006]
* CD934_19570: cobalt ABC transporter ATP-binding protein [K02006]
* CD934_22140: biotin transporter BioY [K03523]
* CD934_23555: cobalt ABC transporter permease [K16785]
* CD934_03295: ABC transporter [K09692]
* CD934_20430: ABC transporter [K09692]
* CD934_03290: teichoic acid ABC transporter ATP-binding protein [K09693; EC 7.5.2.4]
* CD934_20425: teichoic acid ABC transporter ATP-binding protein [K09693; EC 7.5.2.4]
* CD934_24280: ABC transporter [K18233]
* CD934_24285: daunorubicin/doxorubicin resistance ABC transporter ATP-binding protein DrrA [K18232]
* CD934_20530: cell division protein FtsX [K09811]
* ftsE (CD934_20525): cell division ATP-binding protein FtsE [K09812]
* CD934_07095: ABC transporter [K14699; EC 7.-.-.-]
* CD934_22905: multidrug ABC transporter ATP-binding protein [K18887]
* CD934_22900: multidrug ABC transporter ATP-binding protein [K18888]
* CD934_30845: cytochrome bd biosynthesis ABC transporter ATP-binding protein [K16013]
* CD934_14840: ABC transporter [K16014]
* CD934_29315: antibiotic ABC transporter ATP-binding protein [K18230]
